Peptidoglycan recycling in Antarctobacter albus

Class: Cell wall biogenesis. Proteins placed by automatic annotation (unreviewed entries).

Member: anhydro-N-acetylmuramic acid kinase (EC 2.7.1.170). Genes: anmK (OA50_03312, A0A0B3SPC6)
  1,6-anhydro-N-acetyl-beta-muramate + ATP + H2O = N-acetyl-D-muramate 6-phosphate + ADP + H(+) [RHEA:24952]
